Propanoate Metabolism (SMP0448047)

Organism: Parasutterella excrementihominis YIT 11859
Category: Metabolite Pathway / Metabolic
Propagated by homology from SMP0000957

Description:
Starting from L-threonine, this compound is deaminated through a threonine deaminase resulting in a hydrogen ion, a water molecule and a (2z)-2-aminobut-2-enoate. The latter compound then isomerizes to a 2-iminobutanoate, This compound then reacts spontaneously with hydrogen ion and a water molecule resulting in a ammonium and a 2-Ketobutyric acid. The latter compound interacts with CoA through a pyruvate formate-lyase / 2-ketobutyrate formate-lyase resulting in a formic acid and a propionyl-CoA. Propionyl-CoA can then be processed either into a 2-methylcitric acid or into a propanoyl phosphate. Propionyl-CoA interacts with oxalacetic acid and a water molecule through a 2-methylcitrate synthase resulting in a hydrogen ion, a CoA and a 2-Methylcitric acid.The latter compound is dehydrated through a 2-methylcitrate dehydratase resulting in a water molecule and cis-2-methylaconitate. The latter compound is then dehydrated by a bifunctional aconitate hydratase 2 and 2-methylisocitrate dehydratase resulting in a water molecule and methylisocitric acid. The latter compound is then processed by 2-methylisocitrate lyase resulting in a release of succinic acid and pyruvic acid. Succinic acid can then interact with a propionyl-CoA through a propionyl-CoA:succinate CoA transferase resulting in a propionic acid and a succinyl CoA. Succinyl-CoA is then isomerized through a methylmalonyl-CoA mutase resulting in a methylmalonyl-CoA. This compound is then decarboxylated through a methylmalonyl-CoA decarboxylase resulting in a release of Carbon dioxide and Propionyl-CoA. Propionyl-CoA interacts with a phosphate through a phosphate acetyltransferase / phosphate propionyltransferase resulting in a CoA and a propanoyl phosphate. Propionyl-CoA can react with a phosphate through a phosphate acetyltransferase / phosphate propionyltransferase resulting in a CoA and a propanoyl phosphate. The latter compound is then dephosphorylated through a ADP driven acetate kinase/propionate kinase protein complex resulting in an ATP and Propionic acid. Propionic acid can be processed by a reaction with CoA through a ATP-driven propionyl-CoA synthetase resulting in a pyrophosphate, an AMP and a propionyl-CoA.

Proteins:
ATP synthase subunit delta; Reductase; 3-isopropylmalate dehydratase large subunit; Uncharacterized protein; Cysteine synthase; Pyruvate dehydrogenase; Long-chain-fatty-acid--CoA ligase

Genes in the diagram:
HMPREF9439_01574, HMPREF9439_01639, atpH, HMPREF9439_01383, leuC, HMPREF9439_00141, bipA, menB, HMPREF9439_00380, radA, HMPREF9439_01201, HMPREF9439_02547, HMPREF9439_01702, HMPREF9439_01378

Compounds and other labels in the diagram:
 (2Z)-2-aminobut-2-enoate; 2-iminobutanoate; 2-Ketobutyric acid; 2-Methylcitric acid; 4Fe-4S; Adenosine diphosphate; Adenosine monophosphate; Adenosine triphosphate; Adenosylcobalamin; Ammonium; Carbon dioxide; cis-2-Methylaconitate; Coenzyme A; Formic acid; Hydrogen Ion; L-Threonine; Magnesium; Methylisocitric acid; Methylmalonyl-CoA; Oxalacetic acid; Phosphate; propanoyl phosphate; Propionic acid; Propionyl-CoA; Protein; Pyrophosphate; Pyruvic acid; Succinic acid; Succinyl-CoA; Water

Reactions among these elements:
1.  (2Z)-2-aminobut-2-enoate => 2-iminobutanoate
2. 2-iminobutanoate + Water + Hydrogen Ion => Ammonium + 2-Ketobutyric acid